Other types of O-glycan biosynthesis - Orcinus orca (killer whale)
KEGG pathway oor00514
Organism: Orcinus orca (killer whale) (Eukaryotes > Animals > Mammals > Artiodactyla)
Projected from a reference pathway through KEGG orthologs, so not all of it need apply to this organism.
Class: Metabolism > Glycan biosynthesis and metabolism

[Reactions]
UDP-alpha-D-galactose + Procollagen 5-hydroxy-L-lysine <=> UDP + 5-(D-Galactosyloxy)-L-lysine-procollagen (R03380, EC 2.4.1.50). Catalysed by collagen beta-1,O-galactosyltransferase: COLGALT1 (101285205), COLGALT2 (101285957); lysyl hydroxylase/galactosyltransferase/glucosyltransferase: PLOD3 (101272678).
UDP-glucose + 5-(D-Galactosyloxy)-L-lysine-procollagen <=> UDP + 1,2-D-Glucosyl-5-D-(galactosyloxy)-L-lysine-procollagen (R04491, EC 2.4.1.66). Catalysed by lysyl hydroxylase/galactosyltransferase/glucosyltransferase: PLOD3.
UDP-N-acetyl-D-galactosamine + [Protein]-L-serine <=> UDP + Tn antigen (R05907, EC 2.4.1.41). Catalysed by polypeptide N-acetylgalactosaminyltransferase: GALNT1 (101269436), GALNTL5 (101274549), GALNT17 (101275676), GALNT6 (101276523), GALNT18 (101277042), GALNT15 (101277436), GALNTL6 (101279587), GALNT7 (101279839), GALNT2 (101280435), GALNT9 (101280763), GALNT14 (101284069), GALNT16 (101286230), GALNT5 (101287160), GALNT12 (101287311), GALNT3 (101287517), GALNT10 (101287930), GALNT11 (101288259), GALNT13 (101289579), GALNT4 (105747699), 125963059, 125965575.
UDP-D-galactose + Tn antigen <=> UDP + Thomsen-Friedenreich antigen (R05908, EC 2.4.1.122). Catalysed by glycoprotein-N-acetylgalactosamine 3-beta-galactosyltransferase: C1GALT1 (101282789); C1GALT1-specific chaperone 1: 101288367, C1GALT1C1 (101289050), C1GALT1C1L (105748970).
Dolichyl phosphate D-mannose + [Protein]-L-serine <=> Dolichyl phosphate + G13027 (R07620, EC 2.4.1.109). Catalysed by dolichyl-phosphate-mannose-protein mannosyltransferase: POMT2 (101271550), POMT1 (101278802).
UDP-D-xylose + G13051 <=> UDP + G03532 (R09290, EC 2.4.2.42). Catalysed by UDP-D-xylose:beta-D-glucoside alpha-1,3-D-xylosyltransferase: GXYLT2 (101280985), GXYLT1 (101286808).
GDP-L-fucose + [Protein]-L-serine <=> GDP + G13052 (R09295, EC 2.4.1.221). Catalysed by peptide-O-fucosyltransferase: POFUT1 (101270212), POFUT2 (101286585).
UDP-N-acetyl-D-glucosamine + G13052 <=> UDP + G13053 (R09296, EC 2.4.1.222). Catalysed by fringe: MFNG (101270479), RFNG (101278665), LFNG (101282067).
CMP-N-acetylneuraminate + G13054 <=> CMP + G05914 (R09297, EC 2.4.3.6). Catalysed by N-acetyllactosaminide alpha-2,3-sialyltransferase (sialyltransferase 6): ST3GAL3 (101287105).
CMP-N-acetylneuraminate + G13054 <=> CMP + G10982 (R09298, EC 2.4.3.1). Catalysed by beta-galactoside alpha-2,6-sialyltransferase (sialyltransferase 1): ST6GAL1 (101285111); beta-galactoside alpha-2,6-sialyltransferase (sialyltransferase 2): ST6GAL2 (101273721).
UDP-D-galactose + G13053 <=> UDP + G13054 (R09299, EC 2.4.1.-). Catalysed by beta-1,4-galactosyltransferase 1: B4GALT1 (101285364); beta-1,4-galactosyltransferase 2: B4GALT2 (101285582); beta-1,4-galactosyltransferase 3: B4GALT3 (101278293).
UDP-N-acetyl-D-glucosamine + [Protein]-L-serine <=> UDP + G12573 (R09304, EC 2.4.1.255). Catalysed by protein O-GlcNAc transferase: 101273060, OGT (101282914), 117203448, 125961587, 125961589, 125961590, 125961644, 125961761, 125961762, 125961763, 125961789, 125961790, 125961791, 125961792, 125961793, 125961794, 125961795, 125961796, 125961798, 125961799, 125961800, 125961801, 125961802, 125961803, 125961804, 125961805, 125961807, 125961808, 125961809, 125961810, 125963767, 125963834, 125963838, 125963839, 125963841, 125963842, 125963843, 125963847, 125963848, 125963851, 125963896; EGF domain-specific O-GlcNAc transferase: EOGT (101276173).
UDP-D-glucose + [Protein]-L-serine <=> UDP + G13051 (R09315, EC 2.4.1.376). Catalysed by EGF-domain serine glucosyl/xylosyltransferase: POGLUT1 (101279837).
UDP-D-glucose + G13052 <=> UDP + G10981 (R09316, EC 2.4.1.-). Catalysed by UDP-glucose:O-linked fucose beta-1,3-glucosyltransferase: B3GLCT (101281466).
UDP-D-xylose + G03532 <=> UDP + G10913 (R12637, EC 2.4.2.62). Catalysed by xylosyl alpha-1,3-xylosyltransferase: XXYLT1 (101269331).

[Other genes on the map]
POFUT3 (101275899): alpha-(1,3)-fucosyltransferase 10 isoform X1 [K09669; EC 2.4.1.221]
POFUT4 (101285447): alpha-(1,3)-fucosyltransferase 11 [K11257; EC 2.4.1.221]
